MapMan bin: Protein translocation > chloroplast > thylakoid membrane SRP insertion system > stromal sorting factor (STIC2)
Species: Petunia axillaris
Database: MapMan bin assignment (PLAZA 5.0)
Identifier: 23.1.7.2
Parent bin: Protein translocation > chloroplast > thylakoid membrane SRP insertion system

Genes assigned to this bin (3):
- Peaxi162Scf00045g02039
- Peaxi162Scf00062g00225
- Peaxi162Scf00387g00211
